A KEGG organism pathway
Organism: Klebsiella planticola (Prokaryotes > Bacteria > Enterobacteria > Klebsiella)
The steps and any description are KEGG's general ones. This genome's genes are matched to them by orthology.

[Reaction sequence 1 (genes listed for only part of it)]
(1) Acetyl-CoA + Oxaloacetate <=> Citrate. Citrate + CoA <=> Acetyl-CoA + H2O + Oxaloacetate (R00351, EC 2.3.3.1). Catalysed by citrate synthase: B1209_19065, B1209_20420.
(2) Citrate <=> cis-Aconitate. Citrate <=> cis-Aconitate + H2O (R01325, EC 4.2.1.3). Catalysed by aconitate hydratase 2 / 2-methylisocitrate dehydratase: B1209_22555; aconitate hydratase A / 2-methylisocitrate dehydratase: B1209_15580.
(3) cis-Aconitate <=> Isocitrate. Isocitrate <=> cis-Aconitate + H2O (R01900, EC 4.2.1.3). Catalysed by aconitate hydratase 2 / 2-methylisocitrate dehydratase: B1209_22555; aconitate hydratase A / 2-methylisocitrate dehydratase: B1209_15580.
(4) Isocitrate => Glyoxylate. Isocitrate <=> Succinate + Glyoxylate (R00479, EC 4.1.3.1). Catalysed by isocitrate/methylisocitrate lyase: B1209_25560.
(5) Acetyl-CoA + Glyoxylate => (S)-Malate. Reaction R00472 or R00473 then R10612. No gene is listed for this step.
(6) (S)-Malate <=> Oxaloacetate. (S)-Malate + NAD+ <=> Oxaloacetate + NADH + H+ (R00342, EC 1.1.1.37). Catalysed by malate dehydrogenase: B1209_02460.

[Further reactions]
Acetyl-CoA => Acetoacetyl-CoA. 2 Acetyl-CoA <=> CoA + Acetoacetyl-CoA (R00238, EC 2.3.1.9). Catalysed by acetyl-CoA C-acetyltransferase: B1209_04565, B1209_11280.
2-Phosphoglycolate => Glycolate. 2-Phosphoglycolate + H2O <=> Glycolate + Orthophosphate (R01334, EC 3.1.3.18). Catalysed by phosphoglycolate phosphatase: B1209_01885.
Hydrogen peroxide => Oxygen. 2 Hydrogen peroxide <=> Oxygen + 2 H2O (R00009, EC 1.11.1.6). Catalysed by catalase: B1209_15830.
Glyoxylate + L-Glutamate => 2-Oxoglutarate + Glycine. Glycine + 2-Oxoglutarate <=> Glyoxylate + L-Glutamate (R00372, EC 2.6.1.-). Catalysed by 2-aminoadipate transaminase: B1209_03505.
Glyoxylate => Glycine. L-Alanine + Glyoxylate <=> Pyruvate + Glycine (R00369, EC 2.6.1.-). Catalysed by 2-aminoadipate transaminase: B1209_03505.
Glycine => L-Serine. 5,10-Methylenetetrahydrofolate + Glycine + H2O <=> Tetrahydrofolate + L-Serine (R00945, EC 2.1.2.1). Catalysed by glycine hydroxymethyltransferase: B1209_06190.
Hydroxypyruvate => D-Glycerate. D-Glycerate + NAD+ <=> Hydroxypyruvate + NADH + H+ (R01388, EC 1.1.1.81). Catalysed by glyoxylate/hydroxypyruvate/2-ketogluconate reductase: B1209_00935; glyoxylate/hydroxypyruvate reductase: B1209_05785, B1209_16970.
Hydroxypyruvate => D-Glycerate. D-Glycerate + NADP+ <=> Hydroxypyruvate + NADPH + H+ (R01392, EC 1.1.1.79, 1.1.1.81). Catalysed by glyoxylate/hydroxypyruvate/2-ketogluconate reductase: B1209_00935; glyoxylate/hydroxypyruvate reductase: B1209_05785, B1209_16970.
Glycine => Ammonia. Glycine + Tetrahydrofolate + NAD+ <=> 5,10-Methylenetetrahydrofolate + Ammonia + CO2 + NADH + H+ (R01221, EC 1.4.1.27). Catalysed by glycine cleavage system P protein (glycine dehydrogenase): B1209_04075; dihydrolipoyl dehydrogenase: B1209_22575; glycine cleavage system T protein (aminomethyltransferase): B1209_04065; glycine cleavage system H protein: B1209_04070.
Formate <=> CO2. Formate + NAD+ <=> H+ + CO2 + NADH (R00519, EC 1.17.1.9). Catalysed by formate dehydrogenase major subunit: B1209_26625, B1209_26630; formate dehydrogenase iron-sulfur subunit: B1209_26635; formate dehydrogenase subunit gamma: B1209_26640.
Glycolaldehyde <=> Glycolate. Glycolaldehyde + NAD+ + H2O <=> Glycolate + NADH + H+ (R01333, EC 1.2.1.21). Catalysed by lactaldehyde dehydrogenase / glycolaldehyde dehydrogenase: B1209_14525.
Glycolate <=> Glyoxylate. Glycolate + NADP+ <=> Glyoxylate + NADPH + H+ (R00465, EC 1.1.1.79). Catalysed by glyoxylate/hydroxypyruvate/2-ketogluconate reductase: B1209_00935; glyoxylate/hydroxypyruvate reductase: B1209_05785, B1209_16970.
L-Glutamate => L-Glutamine. ATP + L-Glutamate + Ammonia <=> ADP + Orthophosphate + L-Glutamine (R00253, EC 6.3.1.2). Catalysed by glutamine synthetase: B1209_26695.
D-Glycerate <=> 2-Hydroxy-3-oxopropanoate. D-Glycerate + NAD+ <=> 2-Hydroxy-3-oxopropanoate + NADH + H+ (R01745, EC 1.1.1.60). Catalysed by 2-hydroxy-3-oxopropionate reductase: B1209_02955.
D-Glycerate <=> 2-Hydroxy-3-oxopropanoate. D-Glycerate + NADP+ <=> 2-Hydroxy-3-oxopropanoate + NADPH + H+ (R01747, EC 1.1.1.60). Catalysed by 2-hydroxy-3-oxopropionate reductase: B1209_02955.
D-Glycerate => 2-Phospho-D-glycerate. D-Glycerate + ATP <=> 2-Phospho-D-glycerate + ADP (R08572, EC 2.7.1.165). Catalysed by glycerate 2-kinase: B1209_02960, B1209_05000, B1209_08640.
Acetate => Acetyl-CoA. ATP + Acetate + CoA <=> AMP + Diphosphate + Acetyl-CoA (R00235, EC 6.2.1.1). Catalysed by acetyl-CoA synthetase: B1209_25175.
4-Hydroxy-2-oxoglutarate <=> Pyruvate + Glyoxylate (R00470, EC 4.1.3.42). Catalysed by 2-dehydro-3-deoxyphosphogluconate aldolase / (4S)-4-hydroxy-2-oxoglutarate aldolase: B1209_09385.
Ethylene glycol <=> Glycolaldehyde. Ethylene glycol + NAD+ <=> Glycolaldehyde + NADH + H+ (R01781, EC 1.1.1.77). Catalysed by lactaldehyde reductase: B1209_04885.
meso-Tartaric acid <=> 2-Hydroxy-3-oxosuccinate. meso-Tartaric acid + NAD+ <=> 2-Hydroxy-3-oxosuccinate + NADH + H+ (R02545, EC 1.1.1.93). Catalysed by tartrate dehydrogenase/decarboxylase / D-malate dehydrogenase: B1209_17480.
(R,R)-Tartaric acid <=> 2-Hydroxy-3-oxosuccinate. (R,R)-Tartaric acid + NAD+ <=> 2-Hydroxy-3-oxosuccinate + NADH + H+ (R06180, EC 1.1.1.93). Catalysed by tartrate dehydrogenase/decarboxylase / D-malate dehydrogenase: B1209_17480.

[Compounds on the reference map, across all species]
Oxygen; CO2; Ammonia; Pyruvate; Acetyl-CoA; L-Glutamate; 2-Oxoglutarate; Hydrogen peroxide; Acetate; Oxaloacetate; Glycine; Succinate; Glyoxylate; L-Aspartate; Formate; L-Glutamine; L-Serine; Succinyl-CoA; Propanoyl-CoA; Glycerone phosphate; Butanoyl-CoA; (S)-Malate; Citrate; Glycolate; Hydroxypyruvate; 3-Phospho-D-glycerate; Oxalate; D-Glycerate; Glycolaldehyde; Isocitrate; Oxalyl-CoA; Acetoacetyl-CoA; cis-Aconitate; meso-Tartaric acid; 2-Phospho-D-glycerate; (S)-Methylmalonyl-CoA; Formyl-CoA; Crotonoyl-CoA; Pentanoyl-CoA; (R,R)-Tartaric acid; Dihydroxyfumarate; 2-Phosphoglycolate; 4-Hydroxy-2-oxoglutarate; 2-Hydroxy-3-oxopropanoate; D-Ribulose 1,5-bisphosphate; (R)-Methylmalonyl-CoA; Ethylene glycol; Mesaconate; 3-Ethylmalate; 3-Oxalomalate; 3-Propylmalate; Formyl phosphate; 2-Hydroxy-3-oxoadipate; 2-Hydroxy-3-oxosuccinate; trans-2,3-Epoxysuccinate; (R)-3-Hydroxybutanoyl-CoA; L-threo-3-Methylaspartate; L-Malyl-CoA; Iminoaspartate; L-erythro-3-Methylmalyl-CoA; 2-Methylfumaryl-CoA; N-Formylderivatives; (2S)-Ethylmalonyl-CoA; (2S)-Methylsuccinyl-CoA; D-erythro-3-Hydroxyaspartate; (2R)-Ethylmalonyl-CoA; D-Ribulose 1-phosphate

Name of this pathway: Glyoxylate and dicarboxylate metabolism - Klebsiella planticola
KEGG pathway rpln00630
Class: Metabolism > Carbohydrate metabolism

[Modules complete in this genome]
Glycine cleavage system (M00621)

[Related pathways]
Glycolysis / Gluconeogenesis; Citrate cycle (TCA cycle); Pentose phosphate pathway; Ascorbate and aldarate metabolism; Fatty acid degradation; Purine metabolism; Alanine, aspartate and glutamate metabolism; Glycine, serine and threonine metabolism; Cysteine and methionine metabolism; Pyruvate metabolism; Carbon fixation by Calvin cycle; Vitamin B6 metabolism; Nitrogen metabolism
